EMBL GEMs Vagococcus penaei CD276: Methionine Metabolism
Organism: Vagococcus penaei CD276
10 reactions and 5 genes.
The model file names no subsystems; reactions are grouped by the subsystem or pathway that their identifiers have in BiGG, VMH, KEGG or MetaCyc, so a group may be only a fragment of its pathway.

1. S-adenosylhomocysteine nucleosidase, EC 3.2.2.9
   S-Adenosyl-L-homocysteine + H2O → Adenine + S-Ribosyl-L-homocysteine  (cytosol)
   Genes: WP_077276521.1

2. Cystathionine b-lyase, EC 4.4.1.8
   L-Cystathionine + H2O → L-Homocysteine + Ammonium + Pyruvate  (cytosol)
   Genes: WP_077275450.1

3. Cystathionine beta synthase, EC 4.2.1.22
   L-Homocysteine + L-Serine → L-Cystathionine + H2O  (cytosol)

4. METS, EC 2.1.1.13
   5-Methyltetrahydrofolate + L-Homocysteine → L-Methionine + 5,6,7,8-Tetrahydrofolate  (cytosol)

5. Methionine adenosyltransferase, EC 2.5.1.6
   ATP + H2O + L-Methionine → S-Adenosyl-L-methionine + Phosphate + Diphosphate  (cytosol)
   Genes: WP_077276019.1

6. Cytosine 5 methyltransferase, EC 2.1.1.37
   S-Adenosyl-L-methionine + Cytosine ⇌ S-Adenosyl-L-homocysteine + H+ + 5-Methylcytosine  (cytosol)
   Genes: WP_077276719.1

7. Methionine oxidation (spontaneous)
   Hydrogen peroxide + L-Methionine → H2O + L-Methionine Sulfoxide  (cytosol)
   Genes: none (spontaneous)

8. L-methionine-S-oxide reductase, EC 1.8.4.14
   L-Methionine Sulfoxide + Reduced thioredoxin → H2O + L-Methionine + Oxidized thioredoxin  (cytosol)
   Genes: WP_077276072.1

9. Methionine oxidation 2 (spontaneous)
   Hydrogen peroxide + L-Methionine → H2O + L-methionine-R-sulfoxide  (cytosol)
   Genes: none (spontaneous)

10. L-methionine-R-sulfoxide reductase, EC 1.8.4.14
   L-methionine-R-sulfoxide + Reduced thioredoxin → H2O + L-Methionine + Oxidized thioredoxin  (cytosol)
   Genes: WP_077276072.1

Genes: WP_077276521.1, WP_077275450.1, WP_077276719.1, WP_077276019.1, WP_077276072.1